AGORA2 Bosea thiooxidans DSM 9653: Nucleotide salvage pathway
Organism: Bosea thiooxidans DSM 9653
4 reactions and 4 genes.

1. Adenine Phosphoribosyltransferase (ADPT), EC 2.4.2.7, 2.4.2.8
   Adenine + 5-Phospho-alpha-D-ribose 1-diphosphate => AMP + Diphosphate  (cytosol)
   Genes: B5Y19_RS02525

2. Guanine Phosphoribosyltransferase (GUAPRT), EC 2.4.2.22, 2.4.2.7, 2.4.2.8
   Guanine + 5-Phospho-alpha-D-ribose 1-diphosphate => GMP + Diphosphate  (cytosol)
   Genes: B5Y19_RS11340 or B5Y19_RS20310

3. Hypoxanthine Phosphoribosyltransferase (Hypoxanthine) (HXPRT), EC 2.4.2.8
   Hypoxanthine + 5-Phospho-alpha-D-ribose 1-diphosphate => IMP + Diphosphate  (cytosol)
   Genes: B5Y19_RS11340

4. uracil phosphoribosyltransferase (UPPRT), EC 2.4.2.9
   5-Phospho-alpha-D-ribose 1-diphosphate + uracil => Diphosphate + UMP  (cytosol)
   Genes: B5Y19_RS08320 and unknown gene

Genes: B5Y19_RS02525, B5Y19_RS11340, B5Y19_RS20310, B5Y19_RS08320